CTP biosynthesis via de novo pathway in Thiocapsa rosea

Class: Pyrimidine metabolism. Proteins placed by automatic annotation (unreviewed entries).

Sub-pathway: UDP from UMP (UMPK route)
Step 1 of 1: UMP kinase (EC 2.7.4.22). Genes: pyrH (BDD21_4432, A0A495VBW1)
  UMP + ATP = UDP + ADP [RHEA:24400]

Sub-pathway: CTP from UDP
Step 2 of 2: CTP synthase (glutamine hydrolyzing) (EC 6.3.4.2). Genes: pyrG (BDD21_2502, A0A495V9A6)
  UTP + L-glutamine + ATP + H2O = CTP + L-glutamate + ADP + phosphate + 2 H(+) [RHEA:26426]
  L-glutamine + H2O = L-glutamate + NH4(+) [RHEA:15889]
  UTP + NH4(+) + ATP = CTP + ADP + phosphate + 2 H(+) [RHEA:16597]
